# Lysosome - Couchioplanes caeruleus
KEGG pathway ccaz04142
Organism: Couchioplanes caeruleus (Prokaryotes > Bacteria > Actinomycetota > Couchioplanes)
Genes are placed on KEGG's reference pathway by orthology. The organism may not use every step.
Class: Cellular Processes > Transport and catabolism

## Genes
* uidA (COUCH_19620): beta-glucuronidase [K01195; EC 3.2.1.31]
* COUCH_02330: beta-N-acetylhexosaminidase [K12373; EC 3.2.1.52]
* COUCH_32725: beta-N-acetylhexosaminidase [K12373; EC 3.2.1.52]
* COUCH_23975: DUF1211 domain-containing protein [K24915]
* COUCH_25680: hypothetical protein [K24915]
